Organism: Populus alba x Populus glandulosa

Receptors in cell-cell communication lists:
1. Pag.A01G002698.1.v3.1: listed by PlantPhoneDB; from orthologs
2. Pag.A01G002698.2.v3.1: listed by PlantPhoneDB; from orthologs
3. Pag.A15G000656.1.v3.1: listed by PlantPhoneDB; from orthologs
4. Pag.B08G001672.3.v3.1: listed by PlantPhoneDB; from orthologs
5. Pag.B12G001031.1.v3.1: listed by PlantPhoneDB; from orthologs
6. Pag.B15G000673.1.v3.1: listed by PlantPhoneDB; from orthologs

Ligand: Pag.A19G000757.1.v3.1